One subsystem of EMBL GEMs Cellulophaga tyrosinoxydans DSM 21164, a genome-scale metabolic model of Cellulophaga tyrosinoxydans DSM 21164: 31 reactions and 11 genes.
The model file names no subsystems; reactions are grouped by the subsystem or pathway that their identifiers have in BiGG, VMH, KEGG or MetaCyc, so a group may be only a fragment of its pathway.

- Acetaldehyde [extracellular space] ⇌ Acetaldehyde [cytosol]. Acetaldehyde reversible transport, spontaneous (no gene).
- L-Alanine [extracellular space] + H+ [extracellular space] ⇌ L-Alanine [cytosol] + H+ [cytosol]. L alanine reversible transport via proton symport, encoded by WP_084060633.1.
- L-Alanine [extracellular space] + Sodium [extracellular space] → L-Alanine [cytosol] + Sodium [cytosol]. Alanine-Sodium symporter, encoded by WP_084059285.1 or WP_084060633.1.
- L-Arginine [extracellular space] + H+ [extracellular space] → L-Arginine [cytosol] + H+ [cytosol]. L arganine reversible transport via proton symport, encoded by WP_084059402.1.
- Succinate [cytosol] + Citrate [extracellular space] → Citrate [cytosol] + Succinate [extracellular space]. Citrate transport via succinate antiport, encoded by WP_084060233.1.
- CO2 [extracellular space] ⇌ CO2 [cytosol]. CO2 transporter via diffusion, spontaneous (no gene).
- Deoxyadenosine [extracellular space] + H+ [extracellular space] → Deoxyadenosine [cytosol] + H+ [cytosol]. Deoxyadenosine transport in via proton symport, encoded by WP_084059473.1.
- Deoxycytidine [extracellular space] + H+ [extracellular space] → Deoxycytidine [cytosol] + H+ [cytosol]. Deoxycytidine transport in via proton symport, encoded by WP_084059473.1.
- Deoxyuridine [extracellular space] + H+ [extracellular space] → Deoxyuridine [cytosol] + H+ [cytosol]. Deoxyuridine transport in via proton symport, encoded by WP_084059473.1.
- L-Fucose [extracellular space] + H+ [extracellular space] ⇌ L-Fucose [cytosol] + H+ [cytosol]. L-fucose transport via proton symport, encoded by WP_084061263.1.
- D-Glucose [extracellular space] + H+ [extracellular space] → D-Glucose [cytosol] + H+ [cytosol]. D-glucose transport in via proton symport, encoded by WP_084061263.1.
- D-Glyceraldehyde [extracellular space] ⇌ D-Glyceraldehyde [cytosol]. Glyceraldehyde facilitated diffusion, encoded by WP_084060543.1.
- Glycolate [extracellular space] + H+ [extracellular space] ⇌ Glycolate [cytosol] + H+ [cytosol]. Glycolate transport via proton symport, reversible, no gene assigned.
- Glycerol [cytosol] ⇌ Glycerol [extracellular space]. Glycerol transport via channel, encoded by WP_084060543.1.
- Glycine [extracellular space] + H+ [extracellular space] ⇌ Glycine [cytosol] + H+ [cytosol]. Glycine reversible transport via proton symport, encoded by WP_084060633.1.
- Reduced glutathione [extracellular space] → Reduced glutathione [cytosol]. Glutathione transport, no gene assigned.
- H2O [extracellular space] ⇌ H2O [cytosol]. H2O transport via diffusion, spontaneous (no gene).
- Hydrogen sulfide [extracellular space] ⇌ Hydrogen sulfide [cytosol]. H2St, spontaneous (no gene).
- H+ [extracellular space] + Potassium [extracellular space] → H+ [cytosol] + Potassium [cytosol]. Potassium reversible transport  via proton symport, encoded by WP_084059974.1.
- H+ [extracellular space] + Lactose [extracellular space] ⇌ H+ [cytosol] + Lactose [cytosol]. Lactose transport via proton symport, no gene assigned.
- Sodium [cytosol] + H+ [extracellular space] → H+ [cytosol] + Sodium [extracellular space]. Sodium proton antiporter  HNA is 11, encoded by WP_084060816.1.
- Ammonium [extracellular space] ⇌ Ammonium [cytosol]. Ammonia reversible transport, spontaneous (no gene).
- NMN [extracellular space] → NMN [cytosol]. NMN permease, encoded by WP_084060442.1.
- O2 [extracellular space] ⇌ O2 [cytosol]. O2 transport  diffusion, spontaneous (no gene).
- H+ [extracellular space] + Phosphate [extracellular space] ⇌ H+ [cytosol] + Phosphate [cytosol]. Phosphate reversible transport via symport, encoded by WP_084060233.1.
- Ornithine [cytosol] + Putrescine [extracellular space] ⇌ Putrescine [cytosol] + Ornithine [extracellular space]. Putrescine/ornithine antiporter, no gene assigned.
- Spermidine [cytosol] + H+ [extracellular space] → H+ [cytosol] + Spermidine [extracellular space]. Spermidine transport out via proton antiport, encoded by WP_084060066.1.
- H+ [extracellular space] + Thiamin [extracellular space] → H+ [cytosol] + Thiamin [cytosol]. Thiamine transport in via proton symport, no gene assigned.
- Urea [extracellular space] ⇌ Urea [cytosol]. Urea transport via facilitate diffusion, encoded by WP_084060543.1.
- H+ [extracellular space] + Uridine [extracellular space] → H+ [cytosol] + Uridine [cytosol]. Uridine transport in via proton symport, encoded by WP_084059473.1.
- Xanthine [extracellular space] ⇌ Xanthine [cytosol]. Xanthine reversible transport, no gene assigned.

Subsystem: Transport, extracellular